Peptidoglycan recycling in Teichococcus coralli

Class: Cell wall biogenesis. Proteins placed by automatic annotation (unreviewed entries).

Member: anhydro-N-acetylmuramic acid kinase (EC 2.7.1.170). Genes: anmK (E0493_11490, A0A845BF58)
  1,6-anhydro-N-acetyl-beta-muramate + ATP + H2O = N-acetyl-D-muramate 6-phosphate + ADP + H(+) [RHEA:24952]
